A KEGG organism pathway
Organism: Osmerus eperlanus (European smelt) (Eukaryotes > Animals > Fishes > other Teleostei)
Projected from a reference pathway through KEGG orthologs, so not all of it need apply to this organism.

## Reaction sequence 1
(1) Uracil <=> 5,6-Dihydrouracil. 5,6-Dihydrouracil + NADP+ <=> Uracil + NADPH + H+ (R00978, EC 1.3.1.2). Catalysed by dihydropyrimidine dehydrogenase (NADP+): dpydb (134036883).
(2) 5,6-Dihydrouracil <=> 3-Ureidopropionate. 5,6-Dihydrouracil + H2O <=> 3-Ureidopropionate (R02269, EC 3.5.2.2). Catalysed by dihydropyrimidinase: dpys (134023209).
(3) 3-Ureidopropionate => beta-Alanine. 3-Ureidopropionate + H2O <=> beta-Alanine + CO2 + Ammonia (R00905, EC 3.5.1.6). Catalysed by beta-ureidopropionase: upb1 (134014948).
(4) New starting compound: Thymine <=> (R)-5,6-Dihydrothymine. (R)-5,6-Dihydrothymine + NADP+ <=> Thymine + NADPH + H+ (R01415, EC 1.3.1.2). Catalysed by dihydropyrimidine dehydrogenase (NADP+): dpydb.
(5) (R)-5,6-Dihydrothymine <=> (R)-3-Ureidoisobutyrate. (R)-5,6-Dihydrothymine + H2O <=> (R)-3-Ureidoisobutyrate (R03055, EC 3.5.2.2). Catalysed by dihydropyrimidinase: dpys.
(6) (R)-3-Ureidoisobutyrate => (R)-3-Amino-2-methylpropanoate. (R)-3-Ureidoisobutyrate + H2O <=> (R)-3-Amino-2-methylpropanoate + CO2 + Ammonia (R04666, EC 3.5.1.6). Catalysed by beta-ureidopropionase: upb1.

## Reaction sequence 2
(1) UDP => dUDP. dUDP + Thioredoxin disulfide + H2O <=> Thioredoxin + UDP (R02018, EC 1.17.4.1). Catalysed by ribonucleoside-diphosphate reductase subunit M1: rrm1 (134013687); ribonucleoside-diphosphate reductase subunit M2: 134024503, rrm2b (134041070).
(2) dUDP <=> dUTP. ATP + dUDP <=> ADP + dUTP (R02331, EC 2.7.4.6). Catalysed by nucleoside-diphosphate kinase: nme7 (134011304), 134015446, 134016781, nme6 (134025260), nme4 (134038825), nme3 (134039163); adenylate/nucleoside-diphosphate kinase: ak9 (134025461).
(3) dUTP => dUMP. dUTP + H2O <=> dUMP + Diphosphate (R02100, EC 3.6.1.23). Catalysed by dUTP diphosphatase: dut (134028438).
(4) dUMP => dTMP. dUMP + 5,10-Methylenetetrahydrofolate <=> Dihydrofolate + dTMP (R02101, EC 2.1.1.45). Catalysed by thymidylate synthase: tyms (134034672).
(5) dTMP => dTDP. ATP + dTMP <=> ADP + dTDP (R02094, EC 2.7.4.9). Catalysed by dTMP kinase: dtymk (134011144).
(6) dTDP <=> dTTP. ATP + dTDP <=> ADP + dTTP (R02093, EC 2.7.4.6). Catalysed by nucleoside-diphosphate kinase: nme7, 134015446, 134016781, nme6, nme4, nme3; adenylate/nucleoside-diphosphate kinase: ak9.

## Reaction sequence 3
(1) UMP <=> UDP. ATP + UMP <=> ADP + UDP (R00158, EC 2.7.4.14). Catalysed by UMP-CMP kinase: cmpk1 (134036652).
(2) UDP <=> UTP. ATP + UDP <=> ADP + UTP (R00156, EC 2.7.4.6). Catalysed by nucleoside-diphosphate kinase: nme7, 134015446, 134016781, nme6, nme4, nme3; adenylate/nucleoside-diphosphate kinase: ak9.
(3) UTP => CTP. ATP + UTP + Ammonia <=> ADP + Orthophosphate + CTP (R00571, EC 6.3.4.2). Catalysed by CTP synthase: 134006810, ctps1b (134023470). Alternatively: ATP + UTP + L-Glutamine + H2O <=> ADP + Orthophosphate + CTP + L-Glutamate (R00573, EC 6.3.4.2). Catalysed by CTP synthase: 134006810, ctps1b.
(4) CTP <=> CDP. ATP + CDP <=> ADP + CTP (R00570, EC 2.7.4.6). Catalysed by nucleoside-diphosphate kinase: nme7, 134015446, 134016781, nme6, nme4, nme3; adenylate/nucleoside-diphosphate kinase: ak9.

## Reaction sequence 4
(1) ADP => dADP. dADP + Thioredoxin disulfide + H2O <=> Thioredoxin + ADP (R02017, EC 1.17.4.1). Catalysed by ribonucleoside-diphosphate reductase subunit M1: rrm1; ribonucleoside-diphosphate reductase subunit M2: 134024503, rrm2b.
(2) dADP => dATP. ATP + dADP <=> ADP + dATP (R01137, EC 2.7.4.6). Catalysed by nucleoside-diphosphate kinase: nme7, 134015446, 134016781, nme6, nme4, nme3; adenylate/nucleoside-diphosphate kinase: ak9.
(3) New starting compound: GDP => dGDP. dGDP + Thioredoxin disulfide + H2O <=> GDP + Thioredoxin (R02019, EC 1.17.4.1). Catalysed by ribonucleoside-diphosphate reductase subunit M1: rrm1; ribonucleoside-diphosphate reductase subunit M2: 134024503, rrm2b.
(4) dGDP => dGTP. ATP + dGDP <=> ADP + dGTP (R01857, EC 2.7.4.6). Catalysed by nucleoside-diphosphate kinase: nme7, 134015446, 134016781, nme6, nme4, nme3; adenylate/nucleoside-diphosphate kinase: ak9.
(5) New starting compound: CDP => dCDP. dCDP + Thioredoxin disulfide + H2O <=> Thioredoxin + CDP (R02024, EC 1.17.4.1). Catalysed by ribonucleoside-diphosphate reductase subunit M1: rrm1; ribonucleoside-diphosphate reductase subunit M2: 134024503, rrm2b.
(6) dCDP <=> dCTP. ATP + dCDP <=> ADP + dCTP (R02326, EC 2.7.4.6). Catalysed by nucleoside-diphosphate kinase: nme7, 134015446, 134016781, nme6, nme4, nme3; adenylate/nucleoside-diphosphate kinase: ak9.
(7) New starting compound: UDP => dUDP. Reaction R02018 (rrm1, 134024503, rrm2b), as in step 1 of reaction sequence 2.
(8) dUDP <=> dUTP. Reaction R02331 (nme7, 134015446, 134016781, nme6, nme4, nme3, ak9), as in step 2 of reaction sequence 2.

## Reaction sequence 5
(1) L-Glutamine => Carbamoyl phosphate. 2 ATP + L-Glutamine + HCO3- + H2O <=> 2 ADP + Orthophosphate + L-Glutamate + Carbamoyl phosphate (R00575, EC 6.3.5.5). Catalysed by carbamoyl-phosphate synthase / aspartate carbamoyltransferase / dihydroorotase: cad (134024605).
(2) Carbamoyl phosphate => N-Carbamoyl-L-aspartate. Carbamoyl phosphate + L-Aspartate <=> Orthophosphate + N-Carbamoyl-L-aspartate (R01397, EC 2.1.3.2). Catalysed by carbamoyl-phosphate synthase / aspartate carbamoyltransferase / dihydroorotase: cad.
(3) N-Carbamoyl-L-aspartate <=> (S)-Dihydroorotate. (S)-Dihydroorotate + H2O <=> N-Carbamoyl-L-aspartate (R01993, EC 3.5.2.3). Catalysed by carbamoyl-phosphate synthase / aspartate carbamoyltransferase / dihydroorotase: cad.
(4) (S)-Dihydroorotate <=> Orotate. (S)-Dihydroorotate + Quinone <=> Orotate + Hydroquinone (R01868, EC 1.3.5.2). Catalysed by dihydroorotate dehydrogenase: dhodh (134028193).
(5) Orotate + 5-Phospho-alpha-D-ribose 1-diphosphate <=> Orotidine 5'-phosphate. Orotidine 5'-phosphate + Diphosphate <=> Orotate + 5-Phospho-alpha-D-ribose 1-diphosphate (R01870, EC 2.4.2.10). Catalysed by uridine monophosphate synthetase: umps (134017317).
(6) Orotidine 5'-phosphate => UMP. Orotidine 5'-phosphate <=> UMP + CO2 (R00965, EC 4.1.1.23). Catalysed by uridine monophosphate synthetase: umps.

## Further reactions
- UMP => Uridine. UMP + H2O <=> Uridine + Orthophosphate (R00963, EC 3.1.3.5). Catalysed by 5'-nucleotidase: nt5e (134024731), 134026257.
- Uridine => UMP. ATP + Uridine <=> ADP + UMP (R00964, EC 2.7.1.48). Catalysed by uridine kinase: uck2a (134013140), uckl1b (134018802), uckl1a (134019053), si:ch211-243j20.2 (134024567), uck1 (134033363), uck2b (134036047).
- Uracil <=> Pseudouridine 5'-phosphate. Uracil + D-Ribose 5-phosphate <=> Pseudouridine 5'-phosphate + H2O (R01055, EC 4.2.1.70). Catalysed by pseudouridylate synthase / pseudouridine kinase: zgc:136858 (134021386).
- Uridine => UMP. UTP + Uridine <=> UDP + UMP (R00967). Catalysed by uridine kinase: uck2a, uckl1b, uckl1a, si:ch211-243j20.2, uck1, uck2b.
- Uridine => UMP. GTP + Uridine <=> GDP + UMP (R00968, EC 2.7.1.48). Catalysed by uridine kinase: uck2a, uckl1b, uckl1a, si:ch211-243j20.2, uck1, uck2b.
- Uridine => UMP. ITP + Uridine <=> IDP + UMP (R00970). Catalysed by uridine kinase: uck2a, uckl1b, uckl1a, si:ch211-243j20.2, uck1, uck2b.
- Uridine <=> Uracil. Uridine + Orthophosphate <=> Uracil + alpha-D-Ribose 1-phosphate (R01876, EC 2.4.2.3). Catalysed by uridine phosphorylase: upp2 (134017891), upp1 (134024252).
- Uridine => UMP. dGTP + Uridine <=> dGDP + UMP (R01880). Catalysed by uridine kinase: uck2a, uckl1b, uckl1a, si:ch211-243j20.2, uck1, uck2b.
- Uridine => UMP. dTTP + Uridine <=> dTDP + UMP (R02097). Catalysed by uridine kinase: uck2a, uckl1b, uckl1a, si:ch211-243j20.2, uck1, uck2b.
- Uridine => UMP. dCTP + Uridine <=> dCDP + UMP (R02327). Catalysed by uridine kinase: uck2a, uckl1b, uckl1a, si:ch211-243j20.2, uck1, uck2b.
- Uridine => UMP. dUTP + Uridine <=> dUDP + UMP (R02332). Catalysed by uridine kinase: uck2a, uckl1b, uckl1a, si:ch211-243j20.2, uck1, uck2b.
- UDP => UMP. UDP + H2O <=> UMP + Orthophosphate (R00155, EC 3.6.1.5, 3.6.1.6). Catalysed by apyrase: entpd3 (134023240), entpd8 (134026280), entpd1 (134030955); soluble calcium-activated nucleotidase 1: cant1a (134009129), cant1b (134016583); ectonucleoside triphosphate diphosphohydrolase 4: entpd4 (134011911), 134016690.
- dUMP => dUDP. ATP + dUMP <=> ADP + dUDP (R02098, EC 2.7.4.9). Catalysed by dTMP kinase: dtymk.
- dUMP => Deoxyuridine. dUMP + H2O <=> Deoxyuridine + Orthophosphate (R02102, EC 3.1.3.5, 3.1.3.89). Catalysed by 5'-deoxynucleotidase: hddc2 (134024592); 5'-nucleotidase: nt5e, 134026257.
- Deoxyuridine => dUMP. ATP + Deoxyuridine <=> ADP + dUMP (R02099, EC 2.7.1.21). Catalysed by thymidine kinase: tk1 (134016573), tk2 (134028366).
- Deoxyuridine <=> Uracil. Deoxyuridine + Orthophosphate <=> Uracil + 2-Deoxy-D-ribose 1-phosphate (R02484, EC 2.4.2.3, 2.4.2.4). Catalysed by uridine phosphorylase: upp2, upp1; thymidine phosphorylase: tymp (134038110).
- dTMP => Thymidine. dTMP + H2O <=> Thymidine + Orthophosphate (R01569, EC 3.1.3.5, 3.1.3.89). Catalysed by 5'-deoxynucleotidase: hddc2; 5'-nucleotidase: nt5e, 134026257.
- Thymidine => dTMP. ATP + Thymidine <=> ADP + dTMP (R01567, EC 2.7.1.21). Catalysed by thymidine kinase: tk1, tk2.
- Thymidine <=> Thymine + 2-Deoxy-D-ribose 1-phosphate. Thymidine + Orthophosphate <=> Thymine + 2-Deoxy-D-ribose 1-phosphate (R01570, EC 2.4.2.4). Catalysed by thymidine phosphorylase: tymp.
- dTDP => dTMP. dTDP + H2O <=> dTMP + Orthophosphate (R02092, EC 3.6.1.5). Catalysed by apyrase: entpd3, entpd8, entpd1.
- dTTP => dTDP. dTTP + H2O <=> dTDP + Orthophosphate (R02095, EC 3.6.1.5). Catalysed by apyrase: entpd3, entpd8, entpd1.
- dTTP => dTMP. dTTP + H2O <=> dTMP + Diphosphate (R11323, EC 3.6.1.9, 3.6.1.-). Catalysed by ectonucleotide pyrophosphatase/phosphodiesterase family member 1/3: enpp1 (134025341), 134041077; putative bifunctional nucleoside triphosphate pyrophosphatase / methyltransferase: asmtl (134017635).
- UTP => UDP. UTP + H2O <=> UDP + Orthophosphate (R00159, EC 3.6.1.5). Catalysed by apyrase: entpd3, entpd8, entpd1.
- UTP => UMP. UTP + H2O <=> UMP + Diphosphate (R00662, EC 3.6.1.9, 3.6.1.-). Catalysed by ectonucleotide pyrophosphatase/phosphodiesterase family member 1/3: enpp1, 134041077; putative bifunctional nucleoside triphosphate pyrophosphatase / methyltransferase: asmtl.
- CTP => CMP. CTP + H2O <=> CMP + Diphosphate (R00515, EC 3.6.1.9, 3.6.1.-). Catalysed by ectonucleotide pyrophosphatase/phosphodiesterase family member 1/3: enpp1, 134041077; putative bifunctional nucleoside triphosphate pyrophosphatase / methyltransferase: asmtl.
- Cytidine => CMP. ATP + Cytidine <=> ADP + CMP (R00513, EC 2.7.1.48). Catalysed by uridine kinase: uck2a, uckl1b, uckl1a, si:ch211-243j20.2, uck1, uck2b.
- CMP => Cytidine. CMP + H2O <=> Cytidine + Orthophosphate (R00511, EC 3.1.3.5). Catalysed by 5'-nucleotidase: nt5e, 134026257.
- Cytidine => CMP. UTP + Cytidine <=> UDP + CMP (R00516). Catalysed by uridine kinase: uck2a, uckl1b, uckl1a, si:ch211-243j20.2, uck1, uck2b.
- CMP <=> CDP. ATP + CMP <=> ADP + CDP (R00512, EC 2.7.4.14). Catalysed by UMP-CMP kinase: cmpk1.
- CDP => CMP. CDP + H2O <=> CMP + Orthophosphate (R00514, EC 3.6.1.5). Catalysed by apyrase: entpd3, entpd8, entpd1.
- dCTP => dCMP. dCTP + H2O <=> dCMP + Diphosphate (R01668, EC 3.6.1.12). Catalysed by dCTP diphosphatase: dctpp1 (134033599).
- dCMP => dUMP. dCMP + H2O <=> dUMP + Ammonia (R01663, EC 3.5.4.12). Catalysed by dCMP deaminase: 134037050.
- dCMP => Deoxycytidine. dCMP + H2O <=> Deoxycytidine + Orthophosphate (R01664, EC 3.1.3.5, 3.1.3.89). Catalysed by 5'-deoxynucleotidase: hddc2; 5'-nucleotidase: nt5e, 134026257.
- Deoxycytidine => dCMP. ATP + Deoxycytidine <=> ADP + dCMP (R01666, EC 2.7.1.74). Catalysed by deoxycitidine/deoxyadenosine/deoxyguanosine kinase: zgc:110540 (134013612), dck (134038606).
- dCMP <=> dCDP. ATP + dCMP <=> ADP + dCDP (R01665, EC 2.7.4.14). Catalysed by UMP-CMP kinase: cmpk1.
- 2'-Deoxy-5-hydroxymethylcytidine-5'-diphosphate => 2'-Deoxy-5-hydroxymethylcytidine-5'-triphosphate. 2'-Deoxy-5-hydroxymethylcytidine-5'-diphosphate + ATP <=> 2'-Deoxy-5-hydroxymethylcytidine-5'-triphosphate + ADP (R00139, EC 2.7.4.6). Catalysed by nucleoside-diphosphate kinase: nme7, 134015446, 134016781, nme6, nme4, nme3.
- Deoxycytidine => Deoxyuridine. Deoxycytidine + H2O <=> Deoxyuridine + Ammonia (R02485, EC 3.5.4.5). Catalysed by cytidine deaminase: cdab (134029691).
- Cytidine => CMP. GTP + Cytidine <=> GDP + CMP (R00517, EC 2.7.1.48). Catalysed by uridine kinase: uck2a, uckl1b, uckl1a, si:ch211-243j20.2, uck1, uck2b.
- Cytidine => CMP. dATP + Cytidine <=> dADP + CMP (R01548). Catalysed by uridine kinase: uck2a, uckl1b, uckl1a, si:ch211-243j20.2, uck1, uck2b.
- Cytidine => Uridine. Cytidine + H2O <=> Uridine + Ammonia (R01878, EC 3.5.4.5). Catalysed by cytidine deaminase: cdab.
- Cytidine => CMP. dGTP + Cytidine <=> dGDP + CMP (R02091). Catalysed by uridine kinase: uck2a, uckl1b, uckl1a, si:ch211-243j20.2, uck1, uck2b.
- Cytidine => CMP. dCTP + Cytidine <=> dCDP + CMP (R02371). Catalysed by uridine kinase: uck2a, uckl1b, uckl1a, si:ch211-243j20.2, uck1, uck2b.
- Cytidine => CMP. dUTP + Cytidine <=> dUDP + CMP (R02372). Catalysed by uridine kinase: uck2a, uckl1b, uckl1a, si:ch211-243j20.2, uck1, uck2b.
- CTP => CDP. CTP + H2O <=> CDP + Orthophosphate (R00569, EC 3.6.1.5). Catalysed by apyrase: entpd3, entpd8, entpd1.
- P1,P4-Bis(5'-uridyl) tetraphosphate => UTP. P1,P4-Bis(5'-uridyl) tetraphosphate + H2O <=> UTP + UMP (R00969, EC 3.6.1.17). Catalysed by bis(5'-nucleosidyl)-tetraphosphatase: nudt2 (134017677).
- Pseudouridine => Pseudouridine 5'-phosphate. ATP + Pseudouridine <=> ADP + Pseudouridine 5'-phosphate (R03315, EC 2.7.1.83). Catalysed by pseudouridylate synthase / pseudouridine kinase: zgc:136858.

This pathway is Pyrimidine metabolism - Osmerus eperlanus (European smelt).
KEGG pathway oep00240
Class: Metabolism > Nucleotide metabolism

## Modules complete in this genome
- Pyrimidine degradation, uracil => beta-alanine, thymine => 3-aminoisobutanoate (M00046)
- Pyrimidine ribonucleotide biosynthesis, UMP => UDP/UTP,CDP/CTP (M00052)
- Deoxyribonucleotide biosynthesis, ADP/GDP/CDP/UDP => dATP/dGTP/dCTP/dUTP (M00053)
- Pyrimidine deoxyribonucleotide biosynthesis, UDP => dTTP (M00938)
